# Coenzyme metabolism > chlorophyll metabolism > chlorophyll catabolism

Organism: Eragrostis curvula
Source: MapMan bin assignment (PLAZA 5.0)

Coenzyme metabolism > chlorophyll metabolism > chlorophyll catabolism > chlorophyllase (CLH) (6):
EJB05_44152, EJB05_44113, EJB05_44151, EJB05_22797, EJB05_55452, EJB05_44109

Coenzyme metabolism > chlorophyll metabolism > chlorophyll catabolism > chlorophyll dephytylase (CLD) (1):
EJB05_35551

Coenzyme metabolism > chlorophyll metabolism > chlorophyll catabolism > 7-hydroxymethyl chlorophyll(ide) a reductase (HCAR) (2):
EJB05_47575, EJB05_47574

Coenzyme metabolism > chlorophyll metabolism > chlorophyll catabolism > chlorophyll b reductase complex (3):
EJB05_32693, EJB05_05364, EJB05_51534

Coenzyme metabolism > chlorophyll metabolism > chlorophyll catabolism > PAO-phyllobilin pathway (11):
EJB05_22545, EJB05_44218, EJB05_40306, EJB05_44221, EJB05_22536, EJB05_22535, EJB05_43664, EJB05_08032, EJB05_05789, EJB05_22544, EJB05_05803

Identifier: 7.13.2
Parent bin: Coenzyme metabolism > chlorophyll metabolism
Child terms with annotated genes: Coenzyme metabolism > chlorophyll metabolism > chlorophyll catabolism > chlorophyllase (CLH) (6); Coenzyme metabolism > chlorophyll metabolism > chlorophyll catabolism > chlorophyll dephytylase (CLD) (1); Coenzyme metabolism > chlorophyll metabolism > chlorophyll catabolism > 7-hydroxymethyl chlorophyll(ide) a reductase (HCAR) (2); Coenzyme metabolism > chlorophyll metabolism > chlorophyll catabolism > chlorophyll b reductase complex (3); Coenzyme metabolism > chlorophyll metabolism > chlorophyll catabolism > PAO-phyllobilin pathway (11)
